# Fatty acid degradation - Microbacterium galbinum
KEGG pathway mgab00071
Organism: Microbacterium galbinum (Prokaryotes > Bacteria > Actinomycetota > Microbacterium)
Derived from the reference map by orthology, which does not show that the pathway is active here.
Only part of this genome's gene assignments is listed here.
Class: Metabolism > Lipid metabolism

[beta-Oxidation (module M00087, partly present)]
1) Palmitoyl-CoA => trans-Hexadec-2-enoyl-CoA. Palmitoyl-CoA + FAD <=> trans-Hexadec-2-enoyl-CoA + FADH2 (R01279, EC 1.3.3.6, 1.3.8.7). Catalysed by acyl-CoA oxidase: KV396_09010; acyl-CoA dehydrogenase: KV396_08890.
2) trans-Hexadec-2-enoyl-CoA <=> (S)-3-Hydroxyhexadecanoyl-CoA. (S)-3-Hydroxyhexadecanoyl-CoA <=> trans-Hexadec-2-enoyl-CoA + H2O (R04738, EC 4.2.1.17). Catalysed by enoyl-CoA hydratase: KV396_04190.
3) (S)-3-Hydroxyhexadecanoyl-CoA <=> 3-Oxopalmitoyl-CoA. Reaction R04737.
4) 3-Oxopalmitoyl-CoA <=> Tetradecanoyl-CoA + Acetyl-CoA. Tetradecanoyl-CoA + Acetyl-CoA <=> CoA + 3-Oxopalmitoyl-CoA (R03991, EC 2.3.1.16). Catalysed by acetyl-CoA acyltransferase: KV396_04220, KV396_15140.
5) Tetradecanoyl-CoA => trans-Tetradec-2-enoyl-CoA. Tetradecanoyl-CoA + FAD <=> trans-Tetradec-2-enoyl-CoA + FADH2 (R03990, EC 1.3.3.6, 1.3.8.7). Catalysed by acyl-CoA oxidase: KV396_09010; acyl-CoA dehydrogenase: KV396_08890.
6) trans-Tetradec-2-enoyl-CoA <=> (S)-3-Hydroxytetradecanoyl-CoA. (S)-3-Hydroxytetradecanoyl-CoA <=> trans-Tetradec-2-enoyl-CoA + H2O (R04740, EC 4.2.1.17). Catalysed by enoyl-CoA hydratase: KV396_04190.
7) (S)-3-Hydroxytetradecanoyl-CoA <=> 3-Oxotetradecanoyl-CoA. Reaction R04739.
8) 3-Oxotetradecanoyl-CoA <=> Lauroyl-CoA + Acetyl-CoA. Lauroyl-CoA + Acetyl-CoA <=> CoA + 3-Oxotetradecanoyl-CoA (R03858, EC 2.3.1.16). Catalysed by acetyl-CoA acyltransferase: KV396_04220, KV396_15140.
9) Lauroyl-CoA => 2-trans-Dodecenoyl-CoA. Lauroyl-CoA + FAD <=> 2-trans-Dodecenoyl-CoA + FADH2 (R03857, EC 1.3.3.6, 1.3.8.7). Catalysed by acyl-CoA oxidase: KV396_09010; acyl-CoA dehydrogenase: KV396_08890.
10) 2-trans-Dodecenoyl-CoA <=> (S)-3-Hydroxydodecanoyl-CoA. (S)-3-Hydroxydodecanoyl-CoA <=> 2-trans-Dodecenoyl-CoA + H2O (R04170, EC 4.2.1.17). Catalysed by enoyl-CoA hydratase: KV396_04190.
11) (S)-3-Hydroxydodecanoyl-CoA <=> 3-Oxododecanoyl-CoA. Reaction R04741.
12) 3-Oxododecanoyl-CoA <=> Decanoyl-CoA + Acetyl-CoA. Decanoyl-CoA + Acetyl-CoA <=> CoA + 3-Oxododecanoyl-CoA (R04742, EC 2.3.1.16). Catalysed by acetyl-CoA acyltransferase: KV396_04220, KV396_15140.
13) Decanoyl-CoA => trans-Dec-2-enoyl-CoA. Decanoyl-CoA + FAD <=> trans-Dec-2-enoyl-CoA + FADH2 (R04754, EC 1.3.3.6, 1.3.8.7). Catalysed by acyl-CoA oxidase: KV396_09010; acyl-CoA dehydrogenase: KV396_08890.
14) trans-Dec-2-enoyl-CoA <=> (S)-Hydroxydecanoyl-CoA. (S)-Hydroxydecanoyl-CoA <=> trans-Dec-2-enoyl-CoA + H2O (R04744, EC 4.2.1.17). Catalysed by enoyl-CoA hydratase: KV396_04190.
15) (S)-Hydroxydecanoyl-CoA <=> 3-Oxodecanoyl-CoA. Reaction R04743.
16) 3-Oxodecanoyl-CoA <=> Octanoyl-CoA + Acetyl-CoA. Octanoyl-CoA + Acetyl-CoA <=> CoA + 3-Oxodecanoyl-CoA (R03778, EC 2.3.1.16). Catalysed by acetyl-CoA acyltransferase: KV396_04220, KV396_15140.
17) Octanoyl-CoA => trans-Oct-2-enoyl-CoA. Octanoyl-CoA + FAD <=> trans-Oct-2-enoyl-CoA + FADH2 (R03777, EC 1.3.3.6, 1.3.8.7). Catalysed by acyl-CoA oxidase: KV396_09010; acyl-CoA dehydrogenase: KV396_08890.
18) trans-Oct-2-enoyl-CoA <=> (S)-3-Hydroxyoctanoyl-CoA. (S)-3-Hydroxyoctanoyl-CoA <=> trans-Oct-2-enoyl-CoA + H2O (R04746, EC 4.2.1.17). Catalysed by enoyl-CoA hydratase: KV396_04190.
19) (S)-3-Hydroxyoctanoyl-CoA <=> 3-Oxooctanoyl-CoA. Reaction R04745.
20) 3-Oxooctanoyl-CoA <=> Hexanoyl-CoA + Acetyl-CoA. Hexanoyl-CoA + Acetyl-CoA <=> CoA + 3-Oxooctanoyl-CoA (R04747, EC 2.3.1.16). Catalysed by acetyl-CoA acyltransferase: KV396_04220, KV396_15140.
21) Hexanoyl-CoA => trans-Hex-2-enoyl-CoA. Hexanoyl-CoA + FAD <=> trans-Hex-2-enoyl-CoA + FADH2 (R04751, EC 1.3.3.6, 1.3.8.7). Catalysed by acyl-CoA oxidase: KV396_09010; acyl-CoA dehydrogenase: KV396_08890.
22) trans-Hex-2-enoyl-CoA <=> (S)-Hydroxyhexanoyl-CoA. (S)-Hydroxyhexanoyl-CoA <=> trans-Hex-2-enoyl-CoA + H2O (R04749, EC 4.2.1.17). Catalysed by enoyl-CoA hydratase: KV396_04190.
23) (S)-Hydroxyhexanoyl-CoA <=> 3-Oxohexanoyl-CoA. Reaction R04748.
24) 3-Oxohexanoyl-CoA <=> Butanoyl-CoA + Acetyl-CoA. Acetyl-CoA + Butanoyl-CoA <=> CoA + 3-Oxohexanoyl-CoA (R01177, EC 2.3.1.16, 2.3.1.9). Catalysed by acetyl-CoA C-acetyltransferase: KV396_13460; acetyl-CoA acyltransferase: KV396_04220, KV396_15140.
25) Butanoyl-CoA => Crotonoyl-CoA. Butanoyl-CoA + FAD <=> FADH2 + Crotonoyl-CoA (R01175, EC 1.3.3.6, 1.3.8.7). Catalysed by acyl-CoA oxidase: KV396_09010; acyl-CoA dehydrogenase: KV396_08890.
26) Crotonoyl-CoA <=> (S)-3-Hydroxybutanoyl-CoA. (S)-3-Hydroxybutanoyl-CoA <=> Crotonoyl-CoA + H2O (R03026, EC 4.2.1.17). Catalysed by enoyl-CoA hydratase: KV396_04190.
27) (S)-3-Hydroxybutanoyl-CoA <=> Acetoacetyl-CoA. Reaction R01975.
28) Acetoacetyl-CoA <=> Acetyl-CoA. 2 Acetyl-CoA <=> CoA + Acetoacetyl-CoA (R00238, EC 2.3.1.16, 2.3.1.9). Catalysed by acetyl-CoA C-acetyltransferase: KV396_13460; acetyl-CoA acyltransferase: KV396_04220, KV396_15140.

[Further reactions]
* Hexadecanoic acid <=> Palmitoyl-CoA. ATP + Hexadecanoic acid + CoA <=> AMP + Palmitoyl-CoA + Diphosphate (R01280, EC 6.2.1.3). Catalysed by long-chain-fatty-acid---CoA ligase: KV396_00025, KV396_05150, KV396_14015.
* Glutaryl-CoA => Crotonoyl-CoA. Glutaryl-CoA + FAD <=> FADH2 + Crotonoyl-CoA + CO2 (R02487, EC 1.3.8.6). Catalysed by glutaryl-CoA dehydrogenase: KV396_10975.
* Primary alcohol <=> Aldehyde. Primary alcohol + NAD+ <=> Aldehyde + NADH + H+ (R00623, EC 1.1.1.1). Catalysed by alcohol dehydrogenase, propanol-preferring: KV396_03835.
* Aldehyde <=> Fatty acid. Aldehyde + NAD+ + H2O <=> Fatty acid + NADH + H+ (R00631, EC 1.2.1.3). Catalysed by aldehyde dehydrogenase (NAD+): KV396_16390.

[Modules complete in this genome]
* beta-Oxidation, acyl-CoA synthesis (M00086)
